Organism: Streptococcus troglodytae. Proteins placed by automatic annotation (unreviewed entries).

Sub-pathway: XMP from IMP
Step 1 of 1: IMP dehydrogenase (EC 1.1.1.205). Genes: guaB (SRT_20740, A0A1L7LM94)
  IMP + NAD(+) + H2O = XMP + NADH + H(+) [RHEA:11708]

Pathway: XMP biosynthesis via de novo pathway (purine metabolism) in Streptococcus troglodytae.
